Pathway: Starch and sucrose metabolism - Actinomyces massiliensis
KEGG pathway amas00500
Organism: Actinomyces massiliensis (Prokaryotes > Bacteria > Actinomycetota > Actinomyces)
Derived from the reference map by orthology, which does not show that the pathway is active here.
Class: Metabolism > Carbohydrate metabolism

Trehalose biosynthesis, D-glucose-1P => trehalose (module M00565, partly present)
1. D-Glucose 1-phosphate => ADP-glucose. ATP + D-Glucose 1-phosphate <=> Diphosphate + ADP-glucose (R00948, EC 2.7.7.27). Catalysed by glucose-1-phosphate adenylyltransferase: QU670_07090.
2. ADP-glucose => Amylose. Reaction R02421. No gene is listed for this step.
3. Amylose <=> Starch (R02110, EC 2.4.1.18). Catalysed by 1,4-alpha-glucan branching enzyme: glgB (QU670_10160).
4. Starch => Maltodextrin. Starch + n H2O <=> (n+1) Maltodextrin (R11261, EC 3.2.1.68). Catalysed by isoamylase: glgX (QU670_09080), glgX (QU670_10110).
5. Maltodextrin <=> 1-alpha-D-[(1->4)-alpha-D-Glucosyl](n-1)-alpha-D-glucopyranoside (R01824, EC 5.4.99.15). Catalysed by (1->4)-alpha-D-glucan 1-alpha-D-glucosylmutase: treY (QU670_09085).
6. 1-alpha-D-[(1->4)-alpha-D-Glucosyl](n-1)-alpha-D-glucopyranoside => alpha,alpha-Trehalose. 1-alpha-D-[(1->4)-alpha-D-Glucosyl](n-1)-alpha-D-glucopyranoside + H2O <=> alpha,alpha-Trehalose + Maltodextrin (R11256, EC 3.2.1.141). Catalysed by maltooligosyltrehalose trehalohydrolase: treZ (QU670_09090).

Glycogen degradation, glycogen => glucose-6P (module M00855, partly present)
1. Starch => D-Glucose 1-phosphate. Starch + Orthophosphate <=> Amylose + D-Glucose 1-phosphate (R02111, EC 2.4.1.1). Catalysed by glycogen phosphorylase: QU670_10165; 4-alpha-glucanotransferase: malQ (QU670_04700).
2. D-Glucose 1-phosphate <=> D-Glucose 6-phosphate (R08639, EC 5.4.2.2). Catalysed by phosphoglucomutase: pgm (QU670_00520).

Further reactions
  D-Glucose 1-phosphate => UDP-glucose. UTP + D-Glucose 1-phosphate <=> Diphosphate + UDP-glucose (R00289, EC 2.7.7.9). Catalysed by UTP--glucose-1-phosphate uridylyltransferase: QU670_08225.
  D-Glucose => D-Glucose 6-phosphate. ATP + D-Glucose <=> ADP + D-Glucose 6-phosphate (R00299, EC 2.7.1.2). Catalysed by glucokinase: QU670_06235.
  D-Glucose + ADP-glucose => alpha,alpha-Trehalose. ADP-glucose + D-Glucose <=> alpha,alpha-Trehalose + ADP (R08946, EC 2.4.1.245). Catalysed by trehalose synthase: QU670_01940.
  D-Glucose + UDP-glucose => alpha,alpha-Trehalose. UDP-glucose + D-Glucose <=> alpha,alpha-Trehalose + UDP (R11306, EC 2.4.1.245). Catalysed by trehalose synthase: QU670_01940.
  D-Glucose 6-phosphate <=> D-Fructose 6-phosphate (R00771, EC 5.3.1.9). Catalysed by glucose-6-phosphate isomerase: pgi (QU670_08375).
  alpha,alpha'-Trehalose 6-phosphate => D-Glucose + D-Glucose 6-phosphate. H2O + alpha,alpha'-Trehalose 6-phosphate <=> D-Glucose + D-Glucose 6-phosphate (R00837, EC 3.2.1.93). Catalysed by trehalose-6-phosphate hydrolase: QU670_04960.
  alpha,alpha-Trehalose => alpha,alpha'-Trehalose 6-phosphate. alpha,alpha-Trehalose + Protein N(pi)-phospho-L-histidine <=> alpha,alpha'-Trehalose 6-phosphate + Protein histidine (R02780, EC 2.7.1.201). Catalysed by sugar PTS system EIIA component: QU670_04705.
  D-Glucose 1-phosphate + ADP-glucose => alpha-Maltose 1-phosphate. ADP-glucose + D-Glucose 1-phosphate <=> ADP + alpha-Maltose 1-phosphate (R11530, EC 2.4.1.342). Catalysed by alpha-maltose-1-phosphate synthase: glgA (QU670_07095).
  alpha-Maltose 1-phosphate => Amylose. alpha-Maltose 1-phosphate + Amylose(n) <=> Orthophosphate + Amylose(n+2) (R09994, EC 2.4.99.16). Catalysed by starch synthase (maltosyl-transferring): QU670_10145.
  Cellobiose => D-Glucose. Cellobiose + H2O <=> 2 D-Glucose (R00306, EC 3.2.1.21). Catalysed by beta-glucosidase: QU670_04080.
  6-Phospho-beta-D-glucosyl-(1,4)-D-glucose => D-Glucose 6-phosphate + D-Glucose. 6-Phospho-beta-D-glucosyl-(1,4)-D-glucose + H2O <=> D-Glucose + D-Glucose 6-phosphate (R00839, EC 3.2.1.86). Catalysed by 6-phospho-beta-glucosidase: QU670_08285.
  Cellodextrin => Cellobiose + D-Glucose. Cellodextrin + (n-2) H2O <=> (n-2) D-Glucose + Cellobiose (R02887, EC 3.2.1.21). Catalysed by beta-glucosidase: QU670_04080.
  Starch <=> Dextrin + Maltose (R02112, EC 3.2.1.1). Catalysed by alpha-amylase: QU670_04135; maltose alpha-D-glucosyltransferase / alpha-amylase: treS (QU670_10150).
  Maltose => D-Glucose. Maltose + H2O <=> 2 D-Glucose (R00028, EC 3.2.1.20). Catalysed by alpha-glucosidase: QU670_09565, QU670_14260.
  Maltose <=> alpha,alpha-Trehalose (R01557, EC 5.4.99.16). Catalysed by maltose alpha-D-glucosyltransferase / alpha-amylase: treS.
  Maltose => Maltose 6'-phosphate. Protein N(pi)-phospho-L-histidine + Maltose <=> Protein histidine + Maltose 6'-phosphate (R04111, EC 2.7.1.208). Catalysed by sugar PTS system EIIA component: QU670_04705.
  Maltose => D-Glucose + Amylose. Amylose + n D-Glucose <=> n Maltose (R05196, EC 2.4.1.25). Catalysed by 4-alpha-glucanotransferase: malQ.
  Maltose => alpha-Maltose 1-phosphate. ATP + Maltose <=> ADP + alpha-Maltose 1-phosphate (R09945, EC 2.7.1.175). Catalysed by maltokinase: QU670_10155.
  Dextrin => D-Glucose. Dextrin + H2O <=> D-Glucose + Dextrin (R01791, EC 3.2.1.10). Catalysed by oligo-1,6-glucosidase: QU670_10290.
  Maltodextrin => Maltose. Maltodextrin + H2O <=> Maltose (R11262, EC 3.2.1.1). Catalysed by alpha-amylase: QU670_04135; maltose alpha-D-glucosyltransferase / alpha-amylase: treS.
  Sucrose => D-Glucose + D-Fructose. Sucrose + H2O <=> D-Fructose + D-Glucose (R00801, EC 3.2.1.10, 3.2.1.20, 3.2.1.26). Catalysed by oligo-1,6-glucosidase: QU670_10290; alpha-glucosidase: QU670_09565, QU670_14260; beta-fructofuranosidase: QU670_09695.
  D-Fructose => D-Fructose 6-phosphate. ATP + D-Fructose <=> ADP + D-Fructose 6-phosphate (R00760, EC 2.7.1.4). Catalysed by fructokinase: QU670_12165.
  Sucrose => Sucrose 6-phosphate. Sucrose + Protein N(pi)-phospho-L-histidine <=> Sucrose 6-phosphate + Protein histidine (R00811, EC 2.7.1.211). Catalysed by sucrose PTS system EIIBCA or EIIBC component: QU670_08515.
  Sucrose 6-phosphate => D-Fructose + D-Glucose 6-phosphate. Sucrose 6-phosphate + H2O <=> D-Fructose + D-Glucose 6-phosphate (R03921, EC 3.2.1.26). Catalysed by beta-fructofuranosidase: QU670_09695.
  Sucrose => D-Fructose + Amylose. Sucrose + Amylose <=> D-Fructose + Amylose (R01823, EC 2.4.1.4). Catalysed by amylosucrase: QU670_14315.
  Isomaltose => D-Glucose. Isomaltose + H2O <=> alpha-D-Glucose + D-Glucose (R01718, EC 3.2.1.10). Catalysed by oligo-1,6-glucosidase: QU670_10290.
  beta-D-Glucoside => D-Glucose. beta-D-Glucoside + H2O <=> D-Glucose + ROH (R03527, EC 3.2.1.21). Catalysed by beta-glucosidase: QU670_04080.

Compounds on the reference map, across all species
UDP-glucose; D-Glucose; D-Fructose 6-phosphate; Sucrose; D-Glucose 6-phosphate; D-Fructose; D-Glucose 1-phosphate; Cellobiose; Maltose; Isomaltose; Starch; Dextran; GDP-glucose; ADP-glucose; CDP-glucose; beta-D-Glucose 1-phosphate; alpha,alpha'-Trehalose 6-phosphate; Amylose; Dextrin; Cellulose; beta-D-Glucoside; 1,3-beta-D-Glucan; Cyclomaltodextrin; alpha,alpha-Trehalose; alpha-D-Glucose 1,6-bisphosphate; Levanbiose; Cellodextrin; Maltodextrin; Sucrose 6'-phosphate; Maltose 6'-phosphate; (2,1-beta-D-Fructosyl)n; 6-Phospho-beta-D-glucosyl-(1,4)-D-glucose; 3-Ketosucrose; Levan; 1-alpha-D-[(1->4)-alpha-D-Glucosyl](n-1)-alpha-D-glucopyranoside; Sucrose 6-phosphate; alpha-Maltose 1-phosphate

Related pathways
  Glycolysis / Gluconeogenesis; Mycolic acid biosynthesis; Amino sugar and nucleotide sugar metabolism
